Ligand: CCL21
Organism: Bos taurus

Receptors in cell-cell communication lists:
- ACKR4 (Atypical chemokine receptor 4): listed by ConnectomeDB2025; inferred from the human pair; PMID 23341447, 32480426
- CCR10: listed by ConnectomeDB2025; inferred from the human pair; PMID 10706668
- CCR7 (C-C chemokine receptor type 7): listed by ConnectomeDB2025; inferred from the human pair; PMID 11970971, 22221265, 9507024, 9585422
- CXCR3 (C-X-C chemokine receptor type 3): listed by ConnectomeDB2025; inferred from the human pair; PMID 10556837, 11225989, 9653165